MapMan bin: Enzyme classification > EC_6 ligases > EC_6.5 ligase forming phosphoric ester bond
Species: Spirodela polyrhiza
Database: MapMan bin assignment (MapMan store resource 545)
Identifier: 50.6.5
Parent bin: Enzyme classification > EC_6 ligases

Genes assigned to this bin (2):
- spipo19g0024700
- spipo19g0024800
